16bestgem Fragilariopsis cylindrus: methyl ketone biosynthesis (engineered)
Organism: Fragilariopsis cylindrus
3 reactions and 20 genes.

1. acyl-CoA oxidase (octadecanoyl-CoA), peroxisomal (RXN-11026)
   a 2,3,4-saturated fatty acyl CoA + dioxygen → a (2E)-2-enoyl-CoA + hydrogen peroxide  (cytosol)
   Genes: (FRACYDRAFT_207546) or (FRACYDRAFT_210789) or (FRACYDRAFT_240395)

2. (3S)-3-hydroxyacyl-CoA hydro-lyase (ENOYL-COA-HYDRAT-RXN)
   a (2E)-2-enoyl-CoA + H2O → a 2,3,4-saturated (3S)-3-hydroxyacyl-CoA  (cytosol)
   Genes: (FRACYDRAFT_183437) or (FRACYDRAFT_202663) or (FRACYDRAFT_207731) or (FRACYDRAFT_223467) or (FRACYDRAFT_202663 and FRACYDRAFT_193150) or (FRACYDRAFT_193150) or (FRACYDRAFT_159942) or (FRACYDRAFT_207194) or (FRACYDRAFT_219878) or (FRACYDRAFT_267167) or (FRACYDRAFT_243934) or (FRACYDRAFT_273959)

3. (S)-3-hydroxyacyl-CoA:NAD+ oxidoreductase (OHACYL-COA-DEHYDROG-RXN)
   a 2,3,4-saturated (3S)-3-hydroxyacyl-CoA + NAD+ → a 2,3,4-saturated 3-oxoacyl-CoA + NADH + H+  (cytosol)
   Genes: (FRACYDRAFT_207731) or (FRACYDRAFT_229426) or (FRACYDRAFT_183437) or (FRACYDRAFT_270026) or (FRACYDRAFT_243934) or (FRACYDRAFT_184125) or (FRACYDRAFT_180727) or (FRACYDRAFT_207194) or (FRACYDRAFT_264261) or (FRACYDRAFT_242051)

Genes: FRACYDRAFT_183437, FRACYDRAFT_202663, FRACYDRAFT_207731, FRACYDRAFT_223467, FRACYDRAFT_193150, FRACYDRAFT_159942, FRACYDRAFT_207194, FRACYDRAFT_219878, FRACYDRAFT_267167, FRACYDRAFT_243934, FRACYDRAFT_273959, FRACYDRAFT_229426, FRACYDRAFT_270026, FRACYDRAFT_184125, FRACYDRAFT_180727, FRACYDRAFT_264261, FRACYDRAFT_242051, FRACYDRAFT_207546, FRACYDRAFT_210789, FRACYDRAFT_240395